Carbohydrate-active enzymes of one genome, by CAZy family (locus or protein name [GenBank protein]).
Glycoside Hydrolases (GH) in 6 proteins; GlycosylTransferases (GT) in 24 proteins; Carbohydrate Esterases (CE) in 3 proteins; Carbohydrate-Binding Modules (CBM) in 3 proteins

GH73 (1): LC559_02185 [WYE48868.1]
GH77 (1): LC559_05485 (MalQ) [WYE47580.1]
GH191 (2): LC559_07885 [WYE48048.1]; LC559_04035 [WYE49459.1]
GT2 (3): LC559_04225 [WYE49246.1]; LC559_02395 [WYE48908.1]; LC559_06545 [WYE47787.1]
GT4 (4): LC559_07900 (PelF) [WYE48051.1]; LC559_09390 [WYE48334.1]; LC559_09365 [WYE48329.1]; LC559_07345 [WYE47943.1]
GT4+CE4 (1): LC559_07850 [WYE48041.1]
GT5 (1): LC559_05460 [WYE47576.1]
GT9 (5): LC559_07350 [WYE47944.1]; LC559_04245 [WYE49250.1]; LC559_04235 [WYE49248.1]; LC559_04230 [WYE49247.1]; LC559_06075 [WYE47695.1]
GT19 (1): LC559_04430 (LpxB) [WYE49285.1]
GT28 (1): LC559_08630 (MurG) [WYE48186.1]
GT30 (1): LC559_10140 (TrmB) [WYE48470.1]
GT35 (1): LC559_05480 [WYE49463.1]
GT51 (2): LC559_04360 (PbpC) [WYE49271.1]; LC559_04155 [WYE49232.1]
GT104 (1): LC559_04785 (EarP) [WYE49354.1]
GT119 (2): LC559_06230 (RodA) [WYE47726.1]; LC559_01580 [WYE48752.1]
GT121 (1): LC559_07330 [WYE47940.1]
CE9 (1): LC559_06680 (NagA) [WYE47812.1]
CE11 (1): LC559_04410 (LpxC) [WYE49281.1]
CBM48+GH13 (2): LC559_05180 [WYE49433.1]; LC559_05475 (GlgB) [WYE47579.1]
CBM50+CBM50 (1): LC559_03945 [WYE49192.1]

Together, these records describe Fusobacterium vincentii SB054.